AGORA2 Clostridium sp 7 2 43FAA, a genome-scale metabolic model of Clostridium sp 7 2 43FAA: subsystems with one or two reactions

- formaldehyde + D-ribulose 5-phosphate(2-) <-> D-arabino-6-Phospho-hex-3-ulose in the cytosol. D-arabino-3-Hexulose 6-phosphate formaldehyde-lyase (EC 4.1.2.43), encoded by 457396.3.peg.2224.
- D-arabino-6-Phospho-hex-3-ulose <-> D-Fructose 6-phosphate in the cytosol. 6-phospho-3-hexuloisomerase (EC 5.3.1.27), encoded by 457396.3.peg.2223.
Subsystem: Methane metabolism

- 4-Aminobutanal + H2O + NAD+ -> 4-Aminobutanoate + 2 H+ + NADH in the cytosol. Aminobutyraldehyde Dehydrogenase (EC 1.2.1.-, 1.2.1.19, 1.2.1.3), encoded by 457396.3.peg.942.
- 4-Aminobutanal + H2O + NADP+ <-> 4-Aminobutanoate + 2 H+ + NADPH in the cytosol. 4-Aminobutyraldehyde:nad[c]+ oxidoreductase (EC 1.2.1.3), encoded by 457396.3.peg.942.
Subsystem: Beta-alanine metabolism

- Biotinyl-5-AMP + Diphosphate -> ATP + Biotin + H+ in the cytosol. biotin-[acetyl-CoA-carboxylase] ligase, irreversible (EC 6.2.1.11, 6.3.4.9, 6.3.4.10, 6.3.4.11, 6.3.4.15), encoded by 457396.3.peg.1187.
- Holocarboxylase (biotin covalent bound to Lys residue of apoC) + ATP + Bicarbonate -> ADP + Carboxybiotin-carboxyl-carrier protein + H+ + phosphate in the cytosol. biotin-carboxyl-carrier-protein:carbon-dioxide ligase (ADP-forming), encoded by 457396.3.peg.1187 and 457396.3.peg.2338 and 457396.3.peg.2340.
Subsystem: Biotin metabolism

- NG,NG-Dimethyl-L-arginine + H2O <-> L-citrulline + Dimethylamine in the cytosol. NG,NG-Dimethyl-L-arginine dimethylamidohydrolase (EC 3.5.3.18), encoded by 457396.3.peg.2591.
- H2O + Peptide-L-methionine + Oxidized thioredoxin <-> Peptide-L-methionine (R)-S-oxide + Reduced thioredoxin in the cytosol. Peptide-methionine thioredoxin-disulfide S-oxidoreductase, encoded by 457396.3.peg.905.
Subsystem: Others

- 3 Oxidized ferredoxin + 3 H2O + Hydrogen sulfide <-> 3 Reduced ferredoxin + 2 H+ + Sulfite in the cytosol. Sulfite reductase (ferredoxin) (EC 1.8.7.1), encoded by 457396.3.peg.2449.
- H+ + NADPH + Oxidized thioredoxin <-> NADP+ + Reduced thioredoxin in the cytosol. Thioredoxin reductase (EC 1.8.1.9), encoded by 457396.3.peg.15 or 457396.3.peg.2357.
Subsystem: Sulfur metabolism

- dTTP + D-Glucose 1-phosphate + H+ -> dTDP-glucose(2-) + Diphosphate in the cytosol. Glucose-1-Phosphate Thymidylyltransferase (EC 2.7.7.24), encoded by 457396.3.peg.248.
- dTDP-glucose(2-) -> dTDP-4-dehydro-6-deoxy-alpha-D-glucose(2-) + H2O in the cytosol. DTDPglucose 4, 6-Dehydratase (EC 4.2.1.46), encoded by 457396.3.peg.246 and 457396.3.peg.249.
Subsystem: Nucleotide sugar metabolism

- H2O + Lactulose -> D-Fructose + D-Galactose in the cytosol. B-galactosidase (Lactulose), encoded by 457396.3.160_15.peg or 457396.3.214_12.peg or 457396.3.430_12.peg.
Subsystem: Heparan sulfate degradation

- L-Glutamyl-tRNA(Glu) + H+ + NADPH -> L-Glutamate 1-semialdehyde + NADP+ + tRNA (Glu) in the cytosol. glutamyl-tRNA reductase (EC 1.2.1.70), encoded by 457396.3.peg.2090.
- ATP + L-glutamate + tRNA (Glu) -> AMP + L-Glutamyl-tRNA(Glu) + Diphosphate in the cytosol. Glutamyl-tRNA synthetase (EC 6.1.1.17), encoded by 457396.3.peg.2542.
Subsystem: tRNA Charging

- CO2 + H2O <-> H+ + Bicarbonate in the cytosol. Carboxylic Acid Dissociation (EC 4.2.1.1), encoded by 457396.3.peg.2196.
Subsystem: Miscellaneous

- myo-inositol + NAD+ -> 2-Inosose + H+ + NADH in the cytosol. inositol 2 dehydrogenase (EC 1.1.1.18), encoded by 457396.3.peg.258.
Subsystem: Inositol phosphate metabolism

- Isopentenyl diphosphate <-> Dimethylallyl diphosphate in the cytosol. Isopentenyl-Diphosphate D-Isomerase (EC 5.3.3.2), encoded by 457396.3.peg.3023.
Subsystem: Squalene and cholesterol synthesis

- H+ + NADH + Nitrate -> H2O + NAD+ + Nitrite in the cytosol. nitrate reductase NADH (EC 1.7.1.1), encoded by 457396.3.981_34.peg or 457396.3.982_35.peg or 457396.3.983_36.peg or 457396.3.992_34.peg or 457396.3.994_36.peg.
- H+ + NADPH + Nitrate -> H2O + NADP+ + Nitrite in the cytosol. nitrate reductase NADPH (EC 1.7.1.3), encoded by 457396.3.981_34.peg or 457396.3.982_35.peg or 457396.3.983_36.peg or 457396.3.992_34.peg or 457396.3.994_36.peg.
Subsystem: Nitrogen metabolism

- H2O + Diphosphate -> H+ + 2 phosphate in the cytosol. Inorganic Diphosphatase (EC 3.6.1.1), encoded by 457396.3.peg.1890.
Subsystem: Oxidative phosphorylation

- ATP + H2O + Selenide -> AMP + phosphate + Selenophosphate in the cytosol. Selenophosphate Synthase (EC 2.7.9.3), encoded by 457396.3.peg.351.
Subsystem: Selenoamino acid metabolism

- 2 H+ + 2 superoxide -> Hydrogen peroxide + O2 in the cytosol. Superoxide Dismutase (EC 1.15.1.1), encoded by 457396.3.peg.2599 or 457396.3.peg.3280.
- Hydrogen peroxide + Reduced thioredoxin -> 2 H2O + Oxidized thioredoxin in the cytosol. hydrogen peroxide reductase (thioredoxin) (EC 1.11.1.7), encoded by 457396.3.peg.2358.
Subsystem: ROS detoxification

- (R)-3-Hydroxytetradecanoyl-[acyl-carrier protein] + UDP-3-O-(3-hydroxytetradecanoyl)-D-glucosamine -> acyl carrier protein + H+ + UDP-2,3-bis(3-hydroxytetradecanoyl)glucosamine in the cytosol. UDP-3-O-(3-hydroxymyristoyl)glucosamine acyltransferase (EC 2.3.1.191), encoded by 457396.3.peg.268.
Subsystem: Lipopolysaccharide biosynthesis